# Cell division > cytokinesis > endoplasmic reticulum (ER) reorganisation > regulatory E3 ubiquitin protein ligase (LUNAPARK)

Organism: Spirodela polyrhiza
Source: MapMan bin assignment (MapMan store resource 545)

Genes assigned to this bin (2):
- spipo17g0037400
- spipo1g0049200

Identifier: 13.4.5.3
Parent bin: Cell division > cytokinesis > endoplasmic reticulum (ER) reorganisation
